A KEGG organism pathway
Organism: Apis florea (little honeybee) (Eukaryotes > Animals > Insects > Hymenoptera)
The steps and any description are KEGG's general ones. This genome's genes are matched to them by orthology.

## Interactions and regulation (reference wiring, genes placed by orthology)
Key: -> activation, -| inhibition, => induced expression, =| repressed expression, --- binding, -+- dissociation, ..> indirect effect, -/- lost interaction, ... state change.
the complex of Abi + HSPC300 + Hem + Sra-1 -> Arpc5 group (Arpc5, Arpc4, Arpc3A, Arpc1, Arp3, Arp2, Arpc2)
Arpc5 group -> 100866369 [ACTB_G1] group (100866369 [ACTB_G1], 100866921 [ACTB_G1], 100872737 [ACTB_G1], 100872857 [ACTB_G1])
wg group (wg, Wnt10, 100865071 [WNT4], 100863751 [WNT5], 100872323 [WNT6], 100872236 [WNT7], 100871237 [WNT11]) -> the complex of arr + fz/100869482 [FZD5_8]
the complex of arr + fz/100869482 [FZD5_8] -> dsh
dsh -| the complex of 100869088 [GSK3B] + Axn + LOC100867120
p120ctn -> Vav
p120ctn -| Rho1
Vav -> 100866863 [CDC42]/100872736 [CDC42]
Rho1 -> ROCK2
ROCK2 -> IKKbeta (indirect effect)
arm -> arm (indirect effect)
arm -+- alpha-Cat
arm -> 100872466 [EP300]
alpha-Cat -| IKKbeta
100869088 [GSK3B] -| arm (phosphorylation)
Axn -> the complex of 100869088 [GSK3B] + LOC100867120 + 100864902 [CSNK1A]
p120ctn -> RhoGAPp190
RhoGAPp190 -| Rho1
arm --- alpha-Cat
alpha-Cat --- jub; 100866369 [ACTB_G1] group; pyd group (pyd, Vinc, Actn, 100864121 [AF6])
alpha-Cat -> the complex of kibra + Mer
jub -> the complex of scalloped + yki (indirect effect)
jub -| the complex of wts + mats
the complex of wts + mats -| the complex of scalloped + yki (phosphorylation)
pyd group --- 100866369 [ACTB_G1] group
kibra -> the complex of wts + mats
Mer -> the complex of 100868059 [SAV1] + hpo
the complex of 100868059 [SAV1] + hpo -> wts (phosphorylation)
Tao -> lic (phosphorylation)
lic -> LOC100863369 (phosphorylation)
LOC100863369 -> Tao
Egfr -> Ras64B/Ras85D/100863921 [MRAS] (indirect effect)
Dsor1 -> rl (phosphorylation)
the complex of Abi + HSPC300 + Hem + Sra-1 -> Arpc5 group
100866369 [ACTB_G1] group -> Grd group (Grd, Rdl, Lcch3, 100871232 [GABRA]) (indirect effect)
100863920 [SHOC2] -> Ras64B/Ras85D/100863921 [MRAS]
Cad99C --- the complex of Lhfpl/LOC100864730/LOC100865298 + LOC105735187 + 100862940 [TMC]/100867643 [TMC] + LOC105735847
Sans/LOC100867417 --- Myo31DF group (Myo31DF, Myo61F, ck, 100863307 [MYO1])
wg group -> the complex of arr + fz/100869482 [FZD5_8]
the complex of arr + fz/100869482 [FZD5_8] -> arm (indirect effect)
arm -> 100872466 [EP300]
ds --- ft
ft --- 100864213 [AMOTL]; LOC100864987; 100869711 [RERE]
stan --- the complex of stan + Vang
kug --- 100869711 [RERE]; Abi group (Abi, Hem, Sra-1, HSPC300); ena
Vang -> 100863451 [PRICKLE]
100863751 [WNT5]/100871237 [WNT11] -> the complex of stan + fz/100869482 [FZD5_8]
the complex of stan + fz/100869482 [FZD5_8] -> the complex of dsh + dgo
the complex of dsh + dgo -> DAAM
DAAM -+- Rho1
Rho1 -> bsk (indirect effect)

## Genes
100865071: wingless-type MMTV integration site family, member 4 [K00408]
100863751: wingless-type MMTV integration site family, member 5 [K00444]
100872323: wingless-type MMTV integration site family, member 6 [K00445]
100872236: wingless-type MMTV integration site family, member 7 [K00572]
Wnt10 (100868869): wingless-type MMTV integration site family, member 10 [K01357]
100871237: wingless-type MMTV integration site family, member 11 [K01384]
LOC100867120 (100867120): uncharacterized protein LOC100867120 isoform X1 [K02085]
arm (100871387): catenin beta 1 [K02105]
Axn (100872111): axin 1 [K02157]
dsh (100866736): segment polarity protein dishevelled [K02353]
100869482: LOW QUALITY PROTEIN: frizzled-2-like [K02375]
fz (100863634): LOW QUALITY PROTEIN: frizzled-2 [K02432]
arr (100870392): low density lipoprotein receptor-related protein 5/6 [K03068]
100869088: glycogen synthase kinase-3 beta isoform X5 [K03083; EC 2.7.11.26]
wg (100872204): wingless-type MMTV integration site family, member 1 [K03209]
Egfr (100866004): LOW QUALITY PROTEIN: epidermal growth factor receptor [K04361; EC 2.7.10.1]
Cad96Ca (100867081): tyrosine kinase receptor Cad96Ca [K04362; EC 2.7.10.1]
Dsor1 (100867069): dual specificity mitogen-activated protein kinase kinase dSOR1 [K04368; EC 2.7.12.2]
rl (100863792): mitogen-activated protein kinase 1 [K04371; EC 2.7.11.24]
100866863: LOW QUALITY PROTEIN: cdc42 homolog [K04393]
100872736: cdc42 homolog isoform X1 [K04393]
hpo (100872265): serine/threonine kinase 3 [K04412]
Tao (100868279): serine/threonine-protein kinase Tao [K04429; EC 2.7.11.1]
lic (100865372): dual specificity mitogen-activated protein kinase kinase 3 [K04432; EC 2.7.12.2]
bsk (100872795): stress-activated protein kinase JNK isoform X1 [K04440; EC 2.7.11.24]
LOC100863369 (100863369): mitogen-activated protein kinase p38b isoform X2 [K04441; EC 2.7.11.24]
100872466: LOW QUALITY PROTEIN: CREB-binding protein [K04498; EC 2.3.1.48]
Psn (100864022): presenilin 1 [K04505; EC 3.4.23.-]
Vang (100869175): vang-like [K04510]
100863451: prickle [K04511]
DAAM (100868629): dishevelled associated activator of morphogenesis [K04512]
Rho1 (100872791): Ras homolog gene family, member A [K04513]
ROCK2 (100871504): rho-associated protein kinase 1 isoform X1 [K04514; EC 2.7.11.39]
stan (100871878): LOW QUALITY PROTEIN: protocadherin-like wing polarity protein stan [K04600]
100870102: tyrosine-protein kinase Drl isoform X1 [K05128; EC 2.7.10.1]
dnt (100870225): tyrosine-protein kinase Dnt [K05128; EC 2.7.10.1]
Grd (100870054): gamma-aminobutyric acid receptor alpha-like [K05175]
100871232: gamma-aminobutyric acid receptor subunit alpha-5-like [K05175]
Rdl (100869944): gamma-aminobutyric acid receptor subunit beta-like isoform X2 [K05181]
Lcch3 (100871112): gamma-aminobutyric acid receptor subunit beta-like [K05181]
100869711: arginine-glutamic acid dipeptide repeats protein [K05628]
alpha-Cat (100866347): catenin alpha [K05691]
100866369: actin, clone 403-like [K05692]
100866921: actin-5C [K05692]
100872737: actin, muscle [K05692]
100872857: actin, clone 205 [K05692]
Actn (100863892): actinin alpha 1/4 [K05699]
Vinc (100867819): vinculin [K05700]
pyd (100865812): tight junction protein 1 [K05701]
100864121: afadin [K05702]
Fak (100872077): uncharacterized protein LOC100872077 isoform X1 [K05725; EC 2.7.10.2]
Vav (100864034): guanine nucleotide exchange factor VAV [K05730]
RhoGAPp190 (100870439): glucocorticoid receptor DNA-binding factor 1 [K05732]
ena (100866273): enabled [K05746]
Sra-1 (100864838): LOW QUALITY PROTEIN: cytoplasmic FMR1-interacting protein [K05749]
Hem (105734966): NCK-associated protein 1 [K05750]
Abi (100865380): abl interactor 2 [K05751]
HSPC300 (100870481): chromosome 3 open reading frame 10 [K05752]
Arpc5 (100869690): actin related protein 2/3 complex, subunit 5 [K05754]
Arpc4 (100865304): actin related protein 2/3 complex, subunit 4 [K05755]
Arpc3A (100863989): actin related protein 2/3 complex, subunit 3 [K05756]
Arpc1 (100864161): actin related protein 2/3 complex, subunit 1A/1B [K05757]
Arpc2 (100870421): actin related protein 2/3 complex, subunit 2 [K05758]
LOC100864987 (100864987): MAGUK p55 subfamily member 5 [K06091]
100864213: angiomotin like [K06104]
pen-2 (100863830): presenilin enhancer 2 [K06170]
Nct (100871273): nicastrin [K06171]
aph-1 (100872710): gamma-secretase subunit APH-1 [K06172]
100863600: serine/threonine-protein phosphatase PP1-beta catalytic subunit isoform X2 [K06269; EC 3.1.3.16]
100865037: serine/threonine-protein phosphatase alpha-2 isoform [K06269; EC 3.1.3.16]
14-3-3epsilon (100868438): 14-3-3 protein epsilon [K06630]
mats (100870844): MOB kinase activator 1 [K06685]
LOC100866886 (100866886): disintegrin and metalloproteinase domain-containing protein 10 [K06704; EC 3.4.24.81]
LOC100868097 (100868097): LOW QUALITY PROTEIN: disintegrin and metalloproteinase domain-containing protein 10 [K06704; EC 3.4.24.81]
kuz (100869852): disintegrin and metalloproteinase domain-containing protein 10-like [K06704; EC 3.4.24.81]
IKKbeta (100872382): LOW QUALITY PROTEIN: inhibitor of nuclear factor kappa-B kinase subunit beta [K07209; EC 2.7.11.10]
Ras85D (100868503): ras-like protein 1 [K07827]
Ras64B (100869470): Ras-related protein R-Ras2 [K07830]
100863921: Ras-related protein M-Ras [K07831]
wts (100863478): serine/threonine-protein kinase Warts [K08791; EC 2.7.11.1]
100864902: casein kinase I [K08957; EC 2.7.11.1]
scalloped (100870726): transcriptional enhancer factor [K09448]
100863307: unconventional myosin-Ie [K10356]
Myo31DF (100863737): LOW QUALITY PROTEIN: unconventional myosin ID [K10356]
Myo61F (100865968): unconventional myosin IC isoform X2 [K10356]
ck (100863869): myosin VIIa [K10359]
14-3-3zeta (100868871): 14-3-3 protein beta/theta/zeta [K16197]
Cad99C (100871059): protocadherin-15 [K16500]
kug (100872932): protocadherin Fat 1/3 [K16506]
ds (100866291): protocadherin-16/23 [K16507]
ft (100867300): protocadherin Fat 4 [K16669]
jub (100872641): LIM domain-containing protein jub [K16682]
Mer (100866414): merlin [K16684]
kibra (100864386): protein KIBRA [K16685]
100868059: scaffold protein salvador [K16686]
yki (100862958): transcriptional coactivator YAP1 [K16687]
Arp2 (100868583): actin-related protein 2 [K17260]
Arp3 (100870700): actin-related protein 3 [K18584]
100863920: leucine-rich repeat protein soc-2 homolog [K19613]
dgo (100864846): ankyrin repeat domain-containing protein 6 isoform X1 [K21435]
LOC100867417 (100867417): harmonin [K21877]
Sans (100869885): Usher syndrome type-1G protein [K21878]
100862940: LOW QUALITY PROTEIN: transmembrane channel-like protein 3 [K21988]
100867643: transmembrane channel-like protein 7 [K21988]
p120ctn (100869218): catenin delta-2 [K23491]
LOC105735847 (105735847): calcium and integrin-binding protein 2 [K23837]
LOC100864730 (100864730): LHFPL tetraspan subfamily member 6 protein-like isoform X1 [K23893]
LOC100865298 (100865298): LHFPL tetraspan subfamily member 2 protein isoform X1 [K23893]
Lhfpl (100871198): LHFPL tetraspan subfamily member 5 protein isoform X1 [K23893]
LOC105735187 (105735187): uncharacterized protein LOC105735187 [K23907]

This pathway is Cadherin signaling - Apis florea (little honeybee).
KEGG pathway aflr04519
